Pathway: Fatty acid biosynthesis - Thermothelomyces thermophilus
KEGG pathway mtm00061
Organism: Thermothelomyces thermophilus (Eukaryotes > Fungi > Ascomycetes > Sordariomycetes)
Projected from a reference pathway through KEGG orthologs, so not all of it need apply to this organism.
Class: Metabolism > Lipid metabolism

Fatty acid biosynthesis, elongation (module M00083, complete in this genome)
(1) Acetyl-[acyl-carrier protein] + Malonyl-[acyl-carrier protein] => Acetoacetyl-[acp]. Acetyl-[acyl-carrier protein] + Malonyl-[acyl-carrier protein] <=> Acetoacetyl-[acp] + CO2 + Acyl-carrier protein (R04355, EC 2.3.1.179, 2.3.1.86). Catalysed by fatty acid synthase subunit alpha, fungi type: MYCTH_2310232; 3-oxoacyl-[acyl-carrier-protein] synthase II: MYCTH_2303929.
(2) Acetoacetyl-[acp] <=> (3R)-3-Hydroxybutanoyl-[acyl-carrier protein]. (3R)-3-Hydroxybutanoyl-[acyl-carrier protein] + NADP+ <=> Acetoacetyl-[acp] + NADPH + H+ (R04533, EC 1.1.1.100, 2.3.1.86). Catalysed by 3-oxoacyl-[acyl-carrier protein] reductase: MYCTH_2299448, MYCTH_2308261; fatty acid synthase subunit alpha, fungi type: MYCTH_2310232.
(3) (3R)-3-Hydroxybutanoyl-[acyl-carrier protein] <=> But-2-enoyl-[acyl-carrier protein]. (3R)-3-Hydroxybutanoyl-[acyl-carrier protein] <=> But-2-enoyl-[acyl-carrier protein] + H2O (R04428, EC 2.3.1.86). Catalysed by fatty acid synthase subunit beta, fungi type: MYCTH_2310228.
(4) But-2-enoyl-[acyl-carrier protein] <=> Butyryl-[acp]. Butyryl-[acp] + NADP+ <=> But-2-enoyl-[acyl-carrier protein] + NADPH + H+ (R04430, EC 2.3.1.86, 1.3.1.-). Catalysed by fatty acid synthase subunit beta, fungi type: MYCTH_2310228; mitochondrial enoyl-[acyl-carrier protein] reductase / trans-2-enoyl-CoA reductase: MYCTH_39983.
(5) Butyryl-[acp] + Malonyl-[acyl-carrier protein] => 3-Oxohexanoyl-[acp]. Butyryl-[acp] + Malonyl-[acyl-carrier protein] <=> 3-Oxohexanoyl-[acp] + CO2 + Acyl-carrier protein (R04952, EC 2.3.1.179, 2.3.1.86). Catalysed by fatty acid synthase subunit alpha, fungi type: MYCTH_2310232; 3-oxoacyl-[acyl-carrier-protein] synthase II: MYCTH_2303929.
(6) 3-Oxohexanoyl-[acp] <=> (3R)-3-Hydroxyhexanoyl-[acyl-carrier protein]. (3R)-3-Hydroxyhexanoyl-[acyl-carrier protein] + NADP+ <=> 3-Oxohexanoyl-[acp] + NADPH + H+ (R04953, EC 1.1.1.100, 2.3.1.86). Catalysed by 3-oxoacyl-[acyl-carrier protein] reductase: MYCTH_2299448, MYCTH_2308261; fatty acid synthase subunit alpha, fungi type: MYCTH_2310232.
(7) (3R)-3-Hydroxyhexanoyl-[acyl-carrier protein] <=> trans-Hex-2-enoyl-[acp]. (3R)-3-Hydroxyhexanoyl-[acyl-carrier protein] <=> trans-Hex-2-enoyl-[acp] + H2O (R04954, EC 2.3.1.86). Catalysed by fatty acid synthase subunit beta, fungi type: MYCTH_2310228.
(8) trans-Hex-2-enoyl-[acp] <=> Hexanoyl-[acp]. Hexanoyl-[acp] + NADP+ <=> trans-Hex-2-enoyl-[acp] + NADPH + H+ (R04956, EC 2.3.1.86, 1.3.1.-). Catalysed by fatty acid synthase subunit beta, fungi type: MYCTH_2310228; mitochondrial enoyl-[acyl-carrier protein] reductase / trans-2-enoyl-CoA reductase: MYCTH_39983.
(9) Hexanoyl-[acp] + Malonyl-[acyl-carrier protein] => 3-Oxooctanoyl-[acp]. Hexanoyl-[acp] + Malonyl-[acyl-carrier protein] <=> 3-Oxooctanoyl-[acp] + CO2 + Acyl-carrier protein (R04957, EC 2.3.1.179, 2.3.1.86). Catalysed by fatty acid synthase subunit alpha, fungi type: MYCTH_2310232; 3-oxoacyl-[acyl-carrier-protein] synthase II: MYCTH_2303929.
(10) 3-Oxooctanoyl-[acp] <=> (3R)-3-Hydroxyoctanoyl-[acyl-carrier protein]. (3R)-3-Hydroxyoctanoyl-[acyl-carrier protein] + NADP+ <=> 3-Oxooctanoyl-[acp] + NADPH + H+ (R04536, EC 1.1.1.100, 2.3.1.86). Catalysed by 3-oxoacyl-[acyl-carrier protein] reductase: MYCTH_2299448, MYCTH_2308261; fatty acid synthase subunit alpha, fungi type: MYCTH_2310232.
(11) (3R)-3-Hydroxyoctanoyl-[acyl-carrier protein] <=> trans-Oct-2-enoyl-[acp]. (3R)-3-Hydroxyoctanoyl-[acyl-carrier protein] <=> trans-Oct-2-enoyl-[acp] + H2O (R04537, EC 2.3.1.86). Catalysed by fatty acid synthase subunit beta, fungi type: MYCTH_2310228.
(12) trans-Oct-2-enoyl-[acp] <=> Octanoyl-[acp]. Octanoyl-[acp] + NADP+ <=> trans-Oct-2-enoyl-[acp] + NADPH + H+ (R04959, EC 2.3.1.86, 1.3.1.-). Catalysed by fatty acid synthase subunit beta, fungi type: MYCTH_2310228; mitochondrial enoyl-[acyl-carrier protein] reductase / trans-2-enoyl-CoA reductase: MYCTH_39983.
(13) Octanoyl-[acp] + Malonyl-[acyl-carrier protein] => 3-Oxodecanoyl-[acp]. Octanoyl-[acp] + Malonyl-[acyl-carrier protein] <=> 3-Oxodecanoyl-[acp] + CO2 + Acyl-carrier protein (R04960, EC 2.3.1.179, 2.3.1.86). Catalysed by fatty acid synthase subunit alpha, fungi type: MYCTH_2310232; 3-oxoacyl-[acyl-carrier-protein] synthase II: MYCTH_2303929.
(14) 3-Oxodecanoyl-[acp] <=> (3R)-3-Hydroxydecanoyl-[acyl-carrier protein]. (3R)-3-Hydroxydecanoyl-[acyl-carrier protein] + NADP+ <=> 3-Oxodecanoyl-[acp] + NADPH (R04534, EC 1.1.1.100, 2.3.1.86). Catalysed by 3-oxoacyl-[acyl-carrier protein] reductase: MYCTH_2299448, MYCTH_2308261; fatty acid synthase subunit alpha, fungi type: MYCTH_2310232.
(15) (3R)-3-Hydroxydecanoyl-[acyl-carrier protein] <=> trans-Dec-2-enoyl-[acp]. (3R)-3-Hydroxydecanoyl-[acyl-carrier protein] <=> trans-Dec-2-enoyl-[acp] + H2O (R04535, EC 2.3.1.86). Catalysed by fatty acid synthase subunit beta, fungi type: MYCTH_2310228.
(16) trans-Dec-2-enoyl-[acp] <=> Decanoyl-[acp]. Decanoyl-[acp] + NADP+ <=> trans-Dec-2-enoyl-[acp] + NADPH + H+ (R04962, EC 2.3.1.86, 1.3.1.-). Catalysed by fatty acid synthase subunit beta, fungi type: MYCTH_2310228; mitochondrial enoyl-[acyl-carrier protein] reductase / trans-2-enoyl-CoA reductase: MYCTH_39983.
(17) Decanoyl-[acp] + Malonyl-[acyl-carrier protein] => 3-Oxododecanoyl-[acp]. Decanoyl-[acp] + Malonyl-[acyl-carrier protein] <=> 3-Oxododecanoyl-[acp] + CO2 + Acyl-carrier protein (R04963, EC 2.3.1.179, 2.3.1.86). Catalysed by fatty acid synthase subunit alpha, fungi type: MYCTH_2310232; 3-oxoacyl-[acyl-carrier-protein] synthase II: MYCTH_2303929.
(18) 3-Oxododecanoyl-[acp] <=> (3R)-3-Hydroxydodecanoyl-[acyl-carrier protein]. (3R)-3-Hydroxydodecanoyl-[acyl-carrier protein] + NADP+ <=> 3-Oxododecanoyl-[acp] + NADPH + H+ (R04964, EC 1.1.1.100, 2.3.1.86). Catalysed by 3-oxoacyl-[acyl-carrier protein] reductase: MYCTH_2299448, MYCTH_2308261; fatty acid synthase subunit alpha, fungi type: MYCTH_2310232.
(19) (3R)-3-Hydroxydodecanoyl-[acyl-carrier protein] <=> trans-Dodec-2-enoyl-[acp]. (3R)-3-Hydroxydodecanoyl-[acyl-carrier protein] <=> trans-Dodec-2-enoyl-[acp] + H2O (R04965, EC 2.3.1.86). Catalysed by fatty acid synthase subunit beta, fungi type: MYCTH_2310228.
(20) trans-Dodec-2-enoyl-[acp] <=> Dodecanoyl-[acyl-carrier protein]. Dodecanoyl-[acyl-carrier protein] + NADP+ <=> trans-Dodec-2-enoyl-[acp] + NADPH + H+ (R04725, EC 2.3.1.86, 1.3.1.-). Catalysed by fatty acid synthase subunit beta, fungi type: MYCTH_2310228; mitochondrial enoyl-[acyl-carrier protein] reductase / trans-2-enoyl-CoA reductase: MYCTH_39983.
(21) Dodecanoyl-[acyl-carrier protein] + Malonyl-[acyl-carrier protein] => 3-Oxotetradecanoyl-[acp]. Dodecanoyl-[acyl-carrier protein] + Malonyl-[acyl-carrier protein] <=> 3-Oxotetradecanoyl-[acp] + CO2 + Acyl-carrier protein (R04726, EC 2.3.1.179, 2.3.1.86). Catalysed by fatty acid synthase subunit alpha, fungi type: MYCTH_2310232; 3-oxoacyl-[acyl-carrier-protein] synthase II: MYCTH_2303929.
(22) 3-Oxotetradecanoyl-[acp] <=> (3R)-3-Hydroxytetradecanoyl-[acyl-carrier protein]. (3R)-3-Hydroxytetradecanoyl-[acyl-carrier protein] + NADP+ <=> 3-Oxotetradecanoyl-[acp] + NADPH + H+ (R04566, EC 1.1.1.100, 2.3.1.86). Catalysed by 3-oxoacyl-[acyl-carrier protein] reductase: MYCTH_2299448, MYCTH_2308261; fatty acid synthase subunit alpha, fungi type: MYCTH_2310232.
(23) (3R)-3-Hydroxytetradecanoyl-[acyl-carrier protein] <=> trans-Tetradec-2-enoyl-[acp]. (3R)-3-Hydroxytetradecanoyl-[acyl-carrier protein] <=> trans-Tetradec-2-enoyl-[acp] + H2O (R04568, EC 2.3.1.86). Catalysed by fatty acid synthase subunit beta, fungi type: MYCTH_2310228.
(24) trans-Tetradec-2-enoyl-[acp] <=> Tetradecanoyl-[acp]. Tetradecanoyl-[acp] + NADP+ <=> trans-Tetradec-2-enoyl-[acp] + NADPH + H+ (R04967, EC 2.3.1.86, 1.3.1.-). Catalysed by fatty acid synthase subunit beta, fungi type: MYCTH_2310228; mitochondrial enoyl-[acyl-carrier protein] reductase / trans-2-enoyl-CoA reductase: MYCTH_39983.
(25) Tetradecanoyl-[acp] + Malonyl-[acyl-carrier protein] => 3-Oxohexadecanoyl-[acp]. Tetradecanoyl-[acp] + Malonyl-[acyl-carrier protein] <=> 3-Oxohexadecanoyl-[acp] + CO2 + Acyl-carrier protein (R04968, EC 2.3.1.179, 2.3.1.86). Catalysed by fatty acid synthase subunit alpha, fungi type: MYCTH_2310232; 3-oxoacyl-[acyl-carrier-protein] synthase II: MYCTH_2303929.
(26) 3-Oxohexadecanoyl-[acp] <=> (3R)-3-Hydroxypalmitoyl-[acyl-carrier protein]. (3R)-3-Hydroxypalmitoyl-[acyl-carrier protein] + NADP+ <=> 3-Oxohexadecanoyl-[acp] + NADPH + H+ (R04543, EC 1.1.1.100, 2.3.1.86). Catalysed by 3-oxoacyl-[acyl-carrier protein] reductase: MYCTH_2299448, MYCTH_2308261; fatty acid synthase subunit alpha, fungi type: MYCTH_2310232.
(27) (3R)-3-Hydroxypalmitoyl-[acyl-carrier protein] <=> trans-Hexadec-2-enoyl-[acp]. (3R)-3-Hydroxypalmitoyl-[acyl-carrier protein] <=> trans-Hexadec-2-enoyl-[acp] + H2O (R04544, EC 2.3.1.86). Catalysed by fatty acid synthase subunit beta, fungi type: MYCTH_2310228.
(28) trans-Hexadec-2-enoyl-[acp] <=> Hexadecanoyl-[acp]. Hexadecanoyl-[acp] + NADP+ <=> trans-Hexadec-2-enoyl-[acp] + NADPH + H+ (R04970, EC 2.3.1.86, 1.3.1.-). Catalysed by fatty acid synthase subunit beta, fungi type: MYCTH_2310228; mitochondrial enoyl-[acyl-carrier protein] reductase / trans-2-enoyl-CoA reductase: MYCTH_39983.

Fatty acid biosynthesis, initiation (module M00082, complete in this genome)
(1) Acetyl-CoA <=> Malonyl-CoA. ATP + Acetyl-CoA + HCO3- <=> ADP + Orthophosphate + Malonyl-CoA (R00742, EC 6.4.1.2). Catalysed by acetyl-CoA carboxylase / biotin carboxylase 1: MYCTH_2299715.
(2) Malonyl-CoA => Malonyl-[acyl-carrier protein]. Malonyl-CoA + Acyl-carrier protein <=> CoA + Malonyl-[acyl-carrier protein] (R01626, EC 2.3.1.39, 2.3.1.86). Catalysed by [acyl-carrier-protein] S-malonyltransferase: MYCTH_2307432; fatty acid synthase subunit beta, fungi type: MYCTH_2310228.
(3) From the substrate of step 1: Acetyl-CoA => Acetyl-[acyl-carrier protein]. Acetyl-CoA + Acyl-carrier protein <=> CoA + Acetyl-[acyl-carrier protein] (R01624, EC 2.3.1.86). Catalysed by fatty acid synthase subunit beta, fungi type: MYCTH_2310228.
(4) Acetyl-[acyl-carrier protein] + Malonyl-[acyl-carrier protein] => Acetoacetyl-[acp]. Reaction R04355 (MYCTH_2310232, MYCTH_2303929), as in step 1 of module M00083.

Further reactions
  Hexadecanoic acid => Palmitoyl-CoA. ATP + Hexadecanoic acid + CoA <=> AMP + Palmitoyl-CoA + Diphosphate (R01280, EC 6.2.1.3). Catalysed by long-chain-fatty-acid---CoA ligase: MYCTH_2299360, MYCTH_2306357, MYCTH_2141082.
  Acyl-[acyl-carrier protein] + Malonyl-[acyl-carrier protein] => 3-Oxoacyl-[acyl-carrier protein]. Acyl-[acyl-carrier protein] + Malonyl-[acyl-carrier protein] <=> 3-Oxoacyl-[acyl-carrier protein] + CO2 + Acyl-carrier protein (R02768, EC 2.3.1.179). Catalysed by 3-oxoacyl-[acyl-carrier-protein] synthase II: MYCTH_2303929.
  3-Oxoacyl-[acyl-carrier protein] <=> (3R)-3-Hydroxyacyl-[acyl-carrier protein]. (3R)-3-Hydroxyacyl-[acyl-carrier protein] + NADP+ <=> 3-Oxoacyl-[acyl-carrier protein] + NADPH + H+ (R02767, EC 1.1.1.100). Catalysed by 3-oxoacyl-[acyl-carrier protein] reductase: MYCTH_2299448, MYCTH_2308261.
  trans-2,3-Dehydroacyl-[acyl-carrier protein] <=> Acyl-[acyl-carrier protein]. Acyl-[acyl-carrier protein] + NADP+ <=> trans-2,3-Dehydroacyl-[acyl-carrier protein] + NADPH + H+ (R01404, EC 1.3.1.-). Catalysed by fatty acid synthase subunit beta, fungi type: MYCTH_2310228; mitochondrial enoyl-[acyl-carrier protein] reductase / trans-2-enoyl-CoA reductase: MYCTH_39983.
  Hexadecanoyl-[acp] + Malonyl-[acyl-carrier protein] => 3-Oxostearoyl-[acp]. Hexadecanoyl-[acp] + Malonyl-[acyl-carrier protein] <=> 3-Oxostearoyl-[acp] + Acyl-carrier protein + CO2 (R07762, EC 2.3.1.179). Catalysed by 3-oxoacyl-[acyl-carrier-protein] synthase II: MYCTH_2303929.
  3-Oxostearoyl-[acp] <=> (3R)-3-Hydroxyoctadecanoyl-[acyl-carrier protein]. 3-Oxostearoyl-[acp] + NADPH + H+ <=> (3R)-3-Hydroxyoctadecanoyl-[acyl-carrier protein] + NADP+ (R07763, EC 1.1.1.100). Catalysed by 3-oxoacyl-[acyl-carrier protein] reductase: MYCTH_2299448, MYCTH_2308261.
  Hexadecanoyl-[acp] => Palmitoyl-CoA. Hexadecanoyl-[acp] + CoA <=> Palmitoyl-CoA + Acyl-carrier protein (R10700, EC 2.3.1.86). Catalysed by fatty acid synthase subunit beta, fungi type: MYCTH_2310228.
  Long-chain fatty acid => Long-chain acyl-CoA. ATP + Long-chain fatty acid + CoA <=> AMP + Diphosphate + Long-chain acyl-CoA (R00390, EC 6.2.1.3). Catalysed by long-chain-fatty-acid---CoA ligase: MYCTH_2299360, MYCTH_2306357, MYCTH_2141082.
  Malonyl-CoA + Acetyl-CoA => Long-chain acyl-CoA. Acetyl-CoA + n Malonyl-CoA + 2n NADPH + 4n H+ <=> Long-chain acyl-CoA + n CoA + n CO2 + 2n NADP+ + n H2O (R05190, EC 2.3.1.86). Catalysed by fatty acid synthase subunit alpha, fungi type: MYCTH_2310232; fatty acid synthase subunit beta, fungi type: MYCTH_2310228.
  Malonate => Malonyl-CoA. ATP + Malonate + CoA <=> AMP + Diphosphate + Malonyl-CoA (R12300, EC 6.2.1.76, 6.2.1.-). Catalysed by malonyl-CoA/methylmalonyl-CoA synthetase: MYCTH_2294540.

Other genes on the map
  MYCTH_2316112: hypothetical protein [K03955]

Modules complete in this genome
  beta-Oxidation, acyl-CoA synthesis (M00086)
  Fatty acid biosynthesis, initiation (M00082)
  Fatty acid biosynthesis, elongation (M00083)
